Phosphatidylglycerol biosynthesis in Pseudomonas laurentiana

Class: Phospholipid metabolism. Proteins placed by automatic annotation (unreviewed entries).

Sub-pathway: phosphatidylglycerol from CDP-diacylglycerol
Step 2 of 2: phosphatidylglycerophosphatase (EC 3.1.3.27). Genes: G3O07_15025 (A0A6I5RTS9)
  a 1,2-diacyl-sn-glycero-3-phospho-(1'-sn-glycero-3'-phosphate) + H2O = a 1,2-diacyl-sn-glycero-3-phospho-(1'-sn-glycerol) + phosphate [RHEA:33751]
